Organism: Bermanella marisrubri. Proteins placed by automatic annotation (unreviewed entries).

Other members. Genes: acpP (RED65_01180, Q1N4U8), acpP (RED65_09919, Q1N692)

Pathway: KDO(2)-lipid A biosynthesis (glycolipid biosynthesis) in Bermanella marisrubri.
